MapMan bin: Cellular respiration > oxidative phosphorylation > NADH dehydrogenase complex > non-core modules > beta subcomplex > component NDUFB10
Species: Musa acuminata
Database: MapMan bin assignment (PLAZA 5.0)
Identifier: 2.4.1.4.2.8
Parent bin: Cellular respiration > oxidative phosphorylation > NADH dehydrogenase complex > non-core modules > beta subcomplex

Genes assigned to this bin (1):
- Ma05_g14000
